Cutin, suberine and wax biosynthesis - Oryza glaberrima (African rice)
KEGG pathway ogl00073
Organism: Oryza glaberrima (African rice) (Eukaryotes > Plants > Monocots > Grass family)
Derived from the reference map by orthology, which does not show that the pathway is active here.
Class: Metabolism > Lipid metabolism

[Reactions]
Long-chain aldehyde => Alkane. Long-chain aldehyde <=> Alkane + CO (R09466, EC 4.1.99.5). Catalysed by aldehyde decarbonylase: 127753022, 127761011, 127763336, 127769994.
Hexadecanoic acid => 16-Hydroxypalmitate. Hexadecanoic acid + [Reduced NADPH---hemoprotein reductase] + Oxygen <=> 16-Hydroxypalmitate + [Oxidized NADPH---hemoprotein reductase] + H2O (R09451, EC 1.14.14.80, 1.14.-.-). Catalysed by fatty acid omega-hydroxylase: 127761128, 127769434; long-chain fatty acid omega-monooxygenase: 127766029.
Feruloyl-CoA + 16-Hydroxypalmitate => 16-Feruloyloxypalmitate. Feruloyl-CoA + 16-Hydroxypalmitate <=> CoA + 16-Feruloyloxypalmitate (R09106, EC 2.3.1.188). Catalysed by omega-hydroxypalmitate O-feruloyl transferase: 127754064, 127777748.
16-Hydroxypalmitate <=> 16-Oxopalmitate (R09448, EC 1.1.-.-). Catalysed by fatty acid omega-hydroxy dehydrogenase: 127782766, 127783632.
16-Hydroxypalmitate => 10,16-Dihydroxyhexadecanoic acid. 16-Hydroxypalmitate + NADPH + Oxygen + H+ <=> 10,16-Dihydroxyhexadecanoic acid + NADP+ + H2O (R09460, EC 1.14.-.-). Catalysed by cytochrome P450 family 77 subfamily A: 127769731, 127777804.
(9Z)-Octadecenoic acid => 18-Hydroxyoleate. (9Z)-Octadecenoic acid + [Reduced NADPH---hemoprotein reductase] + Oxygen <=> 18-Hydroxyoleate + [Oxidized NADPH---hemoprotein reductase] + H2O (R09452, EC 1.14.14.80). Catalysed by long-chain fatty acid omega-monooxygenase: 127768791; long-chain fatty acid omega-monooxygenase: 127766029.
18-Hydroxyoleate <=> 18-Oxooleate (R09455, EC 1.1.-.-). Catalysed by fatty acid omega-hydroxy dehydrogenase: 127782766, 127783632.
18-Hydroxyoleate => 9,10-Epoxy-18-hydroxystearate. 18-Hydroxyoleate + Lipid hydroperoxide <=> 9,10-Epoxy-18-hydroxystearate + Alcohol (R09463, EC 1.11.2.3). Catalysed by peroxygenase: 127763920, 127765843, 127771360, 127771806, 127776522, 127776523, 127778110.
Docosanoic acid => 22-Hydroxydocosanoate. Docosanoic acid + NADPH + Oxygen + H+ <=> 22-Hydroxydocosanoate + NADP+ + H2O (R09454, EC 1.14.-.-). Catalysed by fatty acid omega-hydroxylase: 127786409.
22-Hydroxydocosanoate <=> 22-Oxodocosanoate (R09456, EC 1.1.-.-). Catalysed by fatty acid omega-hydroxy dehydrogenase: 127782766, 127783632.
(9Z)-Octadecenoic acid => 9,10-Epoxystearate. (9Z)-Octadecenoic acid + Lipid hydroperoxide <=> 9,10-Epoxystearate + Alcohol (R09462, EC 1.11.2.3). Catalysed by peroxygenase: 127763920, 127765843, 127771360, 127771806, 127776522, 127776523, 127778110.
Long-chain acyl-CoA <=> Wax ester (R09474, EC 2.3.1.20). Catalysed by diacylglycerol/phytol O-acyltransferase: 127759726, 127784311, 127785541.
Long-chain acyl-CoA => Long-chain alcohol. Long-chain acyl-CoA + 2 NADPH + 2 H+ <=> Long-chain alcohol + 2 NADP+ + CoA (R10104, EC 1.2.1.84). Catalysed by alcohol-forming fatty acyl-CoA reductase: 127766635, 127771384, 127771609, 127772134, 127779116, 127780238, 127781596, 127781699, 127783611.
